# BAGE5
Organism: Homo sapiens
Evidence: text mining, prediction, high-throughput screens or automatic expansion of pathway diagrams; not curated as such by hand
Identifier: Q86Y27
Protein name: B melanoma antigen 5

Text-mined or predicted regulation:
- Transcription factors without a cited paper, each regulates transcription of BAGE5: IRF3, JUN, MYC, NRF1, SREBF1, SUZ12, YY1, ZNF274 [ENCODE-proximal]

Intercellular roles and location: ecm, secreted